One subsystem of Hypericibacter-adhaerens (paromita98/RECONSTRUCTION-OF-GENOME-SCALE-METABOLIC-MODEL), a genome-scale metabolic model of Hypericibacter adhaerens: 4 reactions and 1 gene.

- D-glucose-6-phosphate <-> D-fructose-6-phosphate in the cytosol. D-glucose-6-phosphate aldose-ketose-isomerase (EC 5.3.1.9), encoded by NZ_CP042582_1_1429220_1427628.
- beta-D-Glucose 6-phosphate <-> D-fructose-6-phosphate in the cytosol. beta-D-Glucose 6-phosphate ketol-isomerase (EC 5.3.1.9), encoded by NZ_CP042582_1_1429220_1427628.
- D-glucose-6-phosphate <-> beta-D-Glucose 6-phosphate in the cytosol. alpha-D-Glucose 6-phosphate ketol-isomerase (EC 5.3.1.9), encoded by NZ_CP042582_1_1429220_1427628.
- 6-O-phosphonato-alpha-D-glucopyranose <-> 6-O-phosphonato-beta-D-fructofuranose in the cytosol. alpha-D-Glucose 6-phosphate ketol-isomerase (EC 5.3.1.9), encoded by NZ_CP042582_1_1429220_1427628.

Subsystem: D-sorbitol biosynthesis I